Organism: Saccharopolyspora dendranthemae. Proteins placed by automatic annotation (unreviewed entries).

Sub-pathway: D-alanine from L-alanine
Step 1 of 1: alanine racemase (EC 5.1.1.1). Genes: FHU35_16344 (A0A561U125)
  L-alanine = D-alanine [RHEA:20249]

Pathway: D-alanine biosynthesis (amino-acid biosynthesis) in Saccharopolyspora dendranthemae.
